A KEGG organism pathway
Organism: Campylobacter blaseri (Prokaryotes > Bacteria > Campylobacterota > Campylobacter)
Projected from a reference pathway through KEGG orthologs, so not all of it need apply to this organism.

Genes
- CBLAS_0865: short-chain dehydrogenase/reductase [K00076; EC 1.1.1.159]

This pathway is Secondary bile acid biosynthesis - Campylobacter blaseri.
KEGG pathway cbla00121
Class: Metabolism > Lipid metabolism
